# RNA processing > RNA homeostasis > Exon Junction complex (EJC) > peripheral components > component PININ

Organism: Marchantia polymorpha
Source: MapMan bin assignment (MapMan store resource 538)

Genes assigned to this bin (1):
- mapoly0066s0029

Identifier: 16.4.5.2.5
Parent bin: RNA processing > RNA homeostasis > Exon Junction complex (EJC) > peripheral components
